Organism: Amycolatopsis alkalitolerans. Proteins placed by automatic annotation (unreviewed entries).

Other members. Genes: pgsA (FG385_24590, A0A5C4LUW6), FG385_14895 (A0A5C4M2K8)

Pathway: phospholipid metabolism (lipid metabolism) in Amycolatopsis alkalitolerans.
